MapMan bin: Amino acid metabolism > biosynthesis > aspartate family > asparagine > omega-amidase
Species: Allium sativum
Database: MapMan bin assignment (PLAZA 5.0)
Identifier: 4.1.2.1.4
Parent bin: Amino acid metabolism > biosynthesis > aspartate family > asparagine

Genes assigned to this bin (4):
Asa0G00820 Asa2G04436 Asa2G04659 Asa2G05854
